Organism: Peribacillus muralis. Proteins placed by automatic annotation (unreviewed entries).

Member: thymidylate synthase (EC 2.1.1.45). Genes: thyA (ABE28_013370, A0A1B3XQ68)
  dUMP + (6R)-5,10-methylene-5,6,7,8-tetrahydrofolate = 7,8-dihydrofolate + dTMP [RHEA:12104]

Pathway: dTTP biosynthesis (pyrimidine metabolism) in Peribacillus muralis.
